Organism: Alkalibaculum bacchi. Proteins placed by automatic annotation (unreviewed entries).

Other members. Genes: efp (DES36_10718, A0A366I838)

Pathway: polypeptide chain elongation (protein biosynthesis) in Alkalibaculum bacchi.
